One subsystem of EMBL GEMs Desulfovibrio inopinatus DSM 10711, a genome-scale metabolic model of Desulfovibrio inopinatus DSM 10711: 6 reactions and 4 genes.
The model file names no subsystems; reactions are grouped by the subsystem or pathway that their identifiers have in BiGG, VMH, KEGG or MetaCyc, so a group may be only a fragment of its pathway.

reaction | equation | compartment | EC | gene rule | PMID
Lysine oxygenase | L-Lysine + O2 -> CO2 + H+ + H2O + 5-Aminopentanamide | cytosol | 1.13.12.2 | - | -
APENTAMAH | H2O + 5-Aminopentanamide -> 5-Aminopentanoate + Ammonia | cytosol | 3.5.1.30 | - | -
5-aminopentanoate:2-oxoglutarate aminotransferase | 2-Oxoglutarate + 5-Aminopentanoate <-> L-Glutamate + 5-Oxopentanoate | cytosol | 2.6.1.48 | WP_027184351.1 | -
Glutarate-semialdehyde:NAD+ oxidoreductase | H2O + NAD+ + 5-Oxopentanoate -> 2 H+ + NADH + Glutarate | cytosol | 1.2.1.20 | WP_027184671.1 or WP_051261658.1 | -
Glutaryl-CoA synthetase | ATP + CoA + Glutarate -> ADP + Phosphate + Glutaryl-CoA | cytosol | 6.2.1.6 | WP_027186461.1 | -
Glutaryl-CoA dehydrogenase (citosol) | FAD + H+ + Glutaryl-CoA -> Crotonoyl-CoA + CO2 + FADH2 | cytosol | 1.3.99.7 | - | -

Genes: WP_027184351.1, WP_027186461.1, WP_027184671.1, WP_051261658.1

Subsystem: Lysine metabolism